EMBL GEMs Amphritea atlantica DSM 18887: Citric Acid Cycle
Organism: Amphritea atlantica DSM 18887
14 reactions and 19 genes.
The model file names no subsystems; reactions are grouped by the subsystem or pathway that their identifiers have in BiGG, VMH, KEGG or MetaCyc, so a group may be only a fragment of its pathway.

- Coenzyme A + S Succinyldihydrolipoamide -> Succinyl-CoA + Dihydrolipoamide in the cytosol. Oxoglutarate dehydrogenase (dihydrolipoamide S-succinyltransferase) (EC 2.3.1.61), encoded by WP_091358063.1.
- ATP + Coenzyme A + Succinate <-> ADP + Phosphate + Succinyl-CoA in the cytosol. Succinyl-CoA synthetase (ADP-forming) (EC 6.2.1.5), encoded by WP_091358069.1 and WP_091358072.1.
- 2-Demethylmenaquinol 8 + Fumarate -> 2-Demethylmenaquinone 8 + Succinate in the cytosol. Fumarate reductase (EC 1.3.99.1), no gene assigned.
- Fumarate + H2O <-> L-Malate in the cytosol. Fumarase (EC 4.2.1.2), encoded by WP_091355269.1 or WP_091357579.1.
- L-Malate + Nicotinamide adenine dinucleotide <-> H+ + Nicotinamide adenine dinucleotide - reduced + Oxaloacetate in the cytosol. Malate dehydrogenase (EC 1.1.1.37), encoded by WP_091358902.1.
- Acetyl-CoA + H2O + Oxaloacetate -> Citrate + Coenzyme A + H+ in the cytosol. Citrate synthase (EC 2.3.3.3), encoded by WP_091358049.1.
- Citrate <-> Isocitrate in the cytosol. Aconitase (EC 4.2.1.3), encoded by WP_091355376.1 or WP_091355378.1 or WP_091355380.1.
- Cis-Aconitate + H2O <-> Isocitrate in the cytosol. Aconitase (half-reaction B, Isocitrate hydro-lyase) (EC 4.2.1.3), encoded by WP_091355376.1 or WP_091355380.1.
- Isocitrate + Nicotinamide adenine dinucleotide phosphate <-> 2-Oxoglutarate + CO2 + Nicotinamide adenine dinucleotide phosphate - reduced in the cytosol. Isocitrate dehydrogenase (NADP) (EC 1.1.1.42), encoded by WP_091358457.1 or WP_091359144.1.
- 2-Oxoglutarate + Coenzyme A + Nicotinamide adenine dinucleotide -> CO2 + Nicotinamide adenine dinucleotide - reduced + Succinyl-CoA in the cytosol. 2-Oxogluterate dehydrogenase (EC 2.3.1.61), encoded by WP_091358061.1 and WP_091358063.1 and WP_091358066.1.
- Citrate <-> Cis-Aconitate + H2O in the cytosol. Aconitase (half-reaction A, Citrate hydro-lyase) (EC 4.2.1.3), encoded by WP_091355376.1 or WP_091355380.1.
- L-Malate + Ubiquinone-8 -> Oxaloacetate + Ubiquinol-8 in the cytosol. Malate dehydrogenase (ubiquinone 8 as acceptor), encoded by WP_091353279.1.
- L-Malate + Menaquinone 8 -> Menaquinol 8 + Oxaloacetate in the cytosol. Malate dehydrogenase (menaquinone 8 as acceptor), encoded by WP_091353279.1.
- Flavin adenine dinucleotide reduced + Fumarate -> Flavin adenine dinucleotide oxidized + Succinate in the cytosol. Succinate dehydrogenase (EC 1.3.5.1), encoded by WP_091358052.1 and WP_091358054.1 and WP_091358057.1 and WP_091358059.1.